Organism: Corchorus capsularis. Proteins placed by automatic annotation (unreviewed entries).

Sub-pathway: L-phenylalanine from L-arogenate
Step 1 of 1: arogenate dehydratase (EC 4.2.1.91). Genes: CCACVL1_25478 (A0A1R3GJU6)
  L-arogenate + H(+) = L-phenylalanine + CO2 + H2O [RHEA:12536]

Sub-pathway: phenylpyruvate from prephenate
Step 1 of 1: prephenate dehydratase (EC 4.2.1.51); arogenate dehydratase (EC 4.2.1.91). Genes: CCACVL1_18377 (A0A1R3HL88)
  prephenate + H(+) = 3-phenylpyruvate + CO2 + H2O [RHEA:21648]
  L-arogenate + H(+) = L-phenylalanine + CO2 + H2O [RHEA:12536]

Not placed at a step:
Other members. Genes: CCACVL1_15390 (A0A1R3I2M7)

Pathway: L-phenylalanine biosynthesis (amino-acid biosynthesis) in Corchorus capsularis.
